L-histidine biosynthesis in Massilia timonae CCUG 45783

Class: Amino-acid biosynthesis. Proteins placed by automatic annotation (unreviewed entries).

Sub-pathway: L-histidine from 5-phospho-alpha-D-ribose 1-diphosphate
Step 1 of 9: ATP phosphoribosyltransferase (EC 2.4.2.17). Genes: hisG (HMPREF9710_00952, K9DHN8)
  1-(5-phospho-beta-D-ribosyl)-ATP + diphosphate = 5-phospho-alpha-D-ribose 1-diphosphate + ATP [RHEA:18473]
Step 2 of 9: phosphoribosyl-ATP diphosphatase (EC 3.6.1.31). Genes: hisE (HMPREF9710_00961, K9DYS3)
  1-(5-phospho-beta-D-ribosyl)-ATP + H2O = 1-(5-phospho-beta-D-ribosyl)-5'-AMP + diphosphate + H(+) [RHEA:22828]
Step 3 of 9: phosphoribosyl-AMP cyclohydrolase (EC 3.5.4.19); phosphoribosyl-ATP diphosphatase (EC 3.6.1.31). Genes: hisI (HMPREF9710_00960, K9DKH7)
  1-(5-phospho-beta-D-ribosyl)-5'-AMP + H2O = 1-(5-phospho-beta-D-ribosyl)-5-[(5-phospho-beta-D-ribosylamino)methylideneamino]imidazole-4-carboxamide [RHEA:20049]
  1-(5-phospho-beta-D-ribosyl)-ATP + H2O = 1-(5-phospho-beta-D-ribosyl)-5'-AMP + diphosphate + H(+) [RHEA:22828]
Step 4 of 9: 1-(5-phosphoribosyl)-5-[(5-phosphoribosylamino)methylideneamino]imidazole-4-carboxamide isomerase (EC 5.3.1.16). Genes: hisA (HMPREF9710_00958, K9DGB8)
  1-(5-phospho-beta-D-ribosyl)-5-[(5-phospho-beta-D-ribosylamino)methylideneamino]imidazole-4-carboxamide = 5-[(5-phospho-1-deoxy-D-ribulos-1-ylimino)methylamino]-1-(5-phospho-beta-D-ribosyl)imidazole-4-carboxamide [RHEA:15469]
Step 5 of 9: imidazole glycerol-phosphate synthase (EC 4.3.2.10). Genes: hisF (HMPREF9710_00959, K9E2V2)
  5-[(5-phospho-1-deoxy-D-ribulos-1-ylimino)methylamino]-1-(5-phospho-beta-D-ribosyl)imidazole-4-carboxamide + L-glutamine = D-erythro-1-(imidazol-4-yl)glycerol 3-phosphate + 5-amino-1-(5-phospho-beta-D-ribosyl)imidazole-4-carboxamide + L-glutamate + H(+) [RHEA:24793]
Step 5 of 9: imidazole glycerol-phosphate synthase (EC 4.3.2.10); glutaminase (EC 3.5.1.2). Genes: hisH (HMPREF9710_00957, K9DHP3)
  5-[(5-phospho-1-deoxy-D-ribulos-1-ylimino)methylamino]-1-(5-phospho-beta-D-ribosyl)imidazole-4-carboxamide + L-glutamine = D-erythro-1-(imidazol-4-yl)glycerol 3-phosphate + 5-amino-1-(5-phospho-beta-D-ribosyl)imidazole-4-carboxamide + L-glutamate + H(+) [RHEA:24793]
  L-glutamine + H2O = L-glutamate + NH4(+) [RHEA:15889]
Step 6 of 9: imidazoleglycerol-phosphate dehydratase (EC 4.2.1.19). Genes: hisB (HMPREF9710_00956, K9DYR5)
  D-erythro-1-(imidazol-4-yl)glycerol 3-phosphate = 3-(imidazol-4-yl)-2-oxopropyl phosphate + H2O [RHEA:11040]
Step 7 of 9: histidinol-phosphate transaminase (EC 2.6.1.9). Genes: hisC (HMPREF9710_03784, K9DCC9), hisC (HMPREF9710_00955, K9DKH2)
  L-histidinol phosphate + 2-oxoglutarate = 3-(imidazol-4-yl)-2-oxopropyl phosphate + L-glutamate [RHEA:23744]
Step 9 of 9: histidinol dehydrogenase (EC 1.1.1.23). Genes: hisD (HMPREF9710_00953, K9DGB3)
  L-histidinol + 2 NAD(+) + H2O = L-histidine + 2 NADH + 3 H(+) [RHEA:20641]

Not placed at a step:
Other members. Genes: hisZ (HMPREF9710_02126, K9DCU8)
